Tyrosine metabolism - Yoonia algicola
KEGG pathway yag00350
Organism: Yoonia algicola (Prokaryotes > Bacteria > Alphaproteobacteria > Yoonia)
Derived from the reference map by orthology, which does not show that the pathway is active here.
Only part of this genome's gene assignments is listed here.
Class: Metabolism > Amino acid metabolism

## Reactions
L-Tyrosine <=> 3-(4-Hydroxyphenyl)pyruvate. L-Tyrosine + 2-Oxoglutarate <=> 3-(4-Hydroxyphenyl)pyruvate + L-Glutamate (R00734, EC 2.6.1.9). Catalysed by histidinol-phosphate aminotransferase: hisC (AABB28_00700).
Homogentisate => 4-Maleylacetoacetate. Homogentisate + Oxygen <=> 4-Maleylacetoacetate (R02519, EC 1.13.11.5). Catalysed by homogentisate 1,2-dioxygenase: hmgA (AABB28_16070).
4-Fumarylacetoacetate => Acetoacetate + Fumarate. Acetoacetate + Fumarate <=> 4-Fumarylacetoacetate + H2O (R01364, EC 3.7.1.2). Catalysed by fumarylacetoacetase: fahA (AABB28_16065).
2,4-Dihydroxyhept-2-enedioate => Succinate semialdehyde. Succinate semialdehyde + Pyruvate <=> 2,4-Dihydroxyhept-2-enedioate (R01647, EC 4.1.2.52). Catalysed by 4-hydroxy-2-oxoheptanedioate aldolase: AABB28_00640, AABB28_03955.
